Organism: Streptomonospora salina. Proteins placed by automatic annotation (unreviewed entries).

Sub-pathway: L-homoserine from L-aspartate
Step 1 of 3: aspartate kinase (EC 2.7.2.4). Genes: HNR25_002415 (A0A841E855)
  L-aspartate + ATP = 4-phospho-L-aspartate + ADP [RHEA:23776]
Step 2 of 3: aspartate-semialdehyde dehydrogenase (EC 1.2.1.11). Genes: asd (HNR25_002414, A0A841EC77)
  L-aspartate 4-semialdehyde + phosphate + NADP(+) = 4-phospho-L-aspartate + NADPH + H(+) [RHEA:24284]
Step 3 of 3: homoserine dehydrogenase (EC 1.1.1.3). Genes: HNR25_001309 (A0A841E8X0)
  L-homoserine + NAD(+) = L-aspartate 4-semialdehyde + NADH + H(+) [RHEA:15757]
  L-homoserine + NADP(+) = L-aspartate 4-semialdehyde + NADPH + H(+) [RHEA:15761]

Sub-pathway: L-methionine from L-homocysteine (MetE route)
Step 1 of 1: 5-methyltetrahydropteroyltriglutamate--homocysteine S-methyltransferase (EC 2.1.1.14). Genes: metE (HNR25_000333, A0A841E1L1)
  5-methyltetrahydropteroyltri-L-glutamate + L-homocysteine = tetrahydropteroyltri-L-glutamate + L-methionine [RHEA:21196]

Sub-pathway: L-methionine from L-homocysteine (MetH route)
Step 1 of 1: methionine synthase (EC 2.1.1.13). Genes: HNR25_004966 (A0A841EAS8)
  (6S)-5-methyl-5,6,7,8-tetrahydrofolate + L-homocysteine = (6S)-5,6,7,8-tetrahydrofolate + L-methionine [RHEA:11172]

Pathway: L-methionine biosynthesis via de novo pathway (amino-acid biosynthesis) in Streptomonospora salina.
